Organism: Sulfurimonas autotrophica DSM 16294. Proteins placed by automatic annotation (unreviewed entries).

Other members. Genes: lspA (Saut_2120, E0US69)

Pathway: lipoprotein biosynthesis (signal peptide cleavage) (protein modification) in Sulfurimonas autotrophica DSM 16294.
